Organism: Rattus norvegicus (translated from human by orthology)

Regulation collected from pathway and interaction resources:
1. Phosphorylation at Ser205 by Srpk1 [HPRD, PhosphoNetworks, PhosphoSite, phosphoELM]
2. Phosphorylation at Ser223 by Srpk1 [PhosphoNetworks, PhosphoSite]
3. Phosphorylation at Ser225 by Srpk1 [HPRD, PhosphoNetworks, PhosphoSite]
4. Phosphorylation at Ser227 by Srpk1 [HPRD, PhosphoNetworks, PhosphoSite]
5. Phosphorylation at Ser238 by Dyrk1a [REACH, SIGNOR; PMID 18658135, 22132070]

Target: NP+001103022
Identifier: NP_001103022